One subsystem of 335286.3 (emmamglass/ProbioticsAndWomensHealth), a genome-scale metabolic model of Brucella oryzae: 13 reactions and 17 genes.
The model file names no subsystems; reactions are grouped by the subsystem or pathway that their identifiers have in BiGG, VMH, KEGG or MetaCyc, so a group may be only a fragment of its pathway.
Identifiers like oan:Oant_3391 are KEGG genes, often of other species, which seem to stand in for this genome's matching genes.

- Glucose-1-phosphate + CTP <=> CDP-glucose + PPi in the cytosol. Ctp:Alpha-D-Glucose-1-Phosphate Cytidylyltransferase (EC 2.7.7.33), encoded by oan:Oant_3391.
- UDPglucuronate <=> UDPgalacturonate in the cytosol. UDP glucuronic epimerase (EC 5.1.3.6), encoded by oah:DR92_2331 or deo:CAY53_10930.
- Amylose + Glucose-1-phosphate <=> Starch + Phosphate in the cytosol. 1,4-alpha-D-Glucan:orthophosphate alpha-D-glucosyltransferase (EC 2.4.1.1), encoded by nen:NCHU2750_57980.
- UDP-glucose + 6-O-phosphonato-alpha-D-glucopyranose <=> Trehalose 6-phosphate + UDP in the cytosol. Udpglucose:D-Glucose-6-Phosphate 1-Alpha-D-Glucosyltransferase, Nucleus (EC 2.4.1.15), encoded by oan:Oant_2713 or oah:DR92_2197.
- H2O + Trehalose 6-phosphate <=> TRHL + Phosphate in the cytosol. R06228 (EC 3.1.3.12), encoded by oah:DR92_2198.
- D-Glucoside + H2O <=> ROH + D-Glucose in the cytosol. D-Glucoside glucohydrolase (EC 3.2.1.21), encoded by now:GBF35_11770 or oan:Oant_2765 or lxy:O159_27230 or noa:BKM31_32915.
- CELB + H2O <=> 2 beta-D-Glucose in the cytosol. Cellobiose Glucohydrolase (EC 3.2.1.21), encoded by now:GBF35_11770 or oan:Oant_2765 or lxy:O159_27230 or noa:BKM31_32915.
- Glucose-1-phosphate + beta-D-Glucose => beta-Cellobiose + Phosphate in the cytosol. Cellobiose:Phosphate Alpha-D-Glucosyltransferase (EC 2.4.1.20), encoded by pkc:PKB_5472.
- 6-Phosphosucrose + H2O <=> D-glucose-6-phosphate + D-Fructose in the cytosol. Beta-Fructofuranosidase (EC 3.2.1.26), encoded by kpj:N559_3834.
- Sucrose + H2O <=> ALPHA-D-GLUCOSE + FRUCTOSE in the cytosol. R06088 (EC 3.2.1.20, 3.2.1.26, 3.2.1.48), encoded by kpj:N559_3834 or sna:Snas_3307.
- Maltose + H2O <=> 2 ALPHA-D-GLUCOSE in the cytosol. maltose glucohydrolase (EC 3.2.1.20), encoded by sna:Snas_3307.
- FRUCTOSE + ATP <=> ADP + H+ + 6-O-phosphonato-beta-D-fructofuranose in the cytosol. Hexokinase (EC 2.7.1.1, 2.7.1.4), encoded by bme:BMEI1779 or oan:Oant_0129.
- H+ + UDPglucuronate => CO2 + UDP-xylose in the cytosol. Udp-Glucuronate Decarboxylase (EC 4.1.1.35), encoded by oah:DR92_3827.

Genes: oan:Oant_3391, oah:DR92_2331, deo:CAY53_10930, bme:BMEI1779, oan:Oant_0129, nen:NCHU2750_57980, pkc:PKB_5472, oan:Oant_2713, oah:DR92_2197, oah:DR92_2198, now:GBF35_11770, oan:Oant_2765, lxy:O159_27230, noa:BKM31_32915, kpj:N559_3834, sna:Snas_3307, oah:DR92_3827

Subsystem: Starch and sucrose metabolism